Chorismate biosynthesis in Desulfobacter latus

Class: Metabolic intermediate biosynthesis. Proteins placed by automatic annotation (unreviewed entries).

Sub-pathway: chorismate from D-erythrose 4-phosphate and phosphoenolpyruvate
Step 1 of 7: 3-deoxy-7-phosphoheptulonate synthase (EC 2.5.1.54). Genes: HXW94_11535 (A0A850TAJ2)
  D-erythrose 4-phosphate + phosphoenolpyruvate + H2O = 7-phospho-2-dehydro-3-deoxy-D-arabino-heptonate + phosphate [RHEA:14717]
Step 3 of 7: 3-dehydroquinate dehydratase (EC 4.2.1.10). Genes: aroQ (HXW94_07650, A0A850SUP1)
  3-dehydroquinate = 3-dehydroshikimate + H2O [RHEA:21096]
Step 4 of 7: shikimate dehydrogenase (NADP(+)) (EC 1.1.1.25). Genes: aroE (HXW94_04885, A0A850T7G0)
  shikimate + NADP(+) = 3-dehydroshikimate + NADPH + H(+) [RHEA:17737]
Step 5 of 7: shikimate kinase (EC 2.7.1.71). Genes: aroK (HXW94_04875, A0A850TAC4)
  shikimate + ATP = 3-phosphoshikimate + ADP + H(+) [RHEA:13121]
Step 6 of 7: 3-phosphoshikimate 1-carboxyvinyltransferase (EC 2.5.1.19). Genes: aroA (HXW94_04880, A0A850T7X9)
  3-phosphoshikimate + phosphoenolpyruvate = 5-O-(1-carboxyvinyl)-3-phosphoshikimate + phosphate [RHEA:21256]
Step 7 of 7: chorismate synthase (EC 4.2.3.5). Genes: aroC (HXW94_13145, A0A850T0R2)
  5-O-(1-carboxyvinyl)-3-phosphoshikimate = chorismate + phosphate [RHEA:21020]
